Pfuscoglaucum (Penicillium-GEMs): stellatic acid biosynthesis
Organism: Penicillium fuscoglaucum
4 reactions.
The model file names no subsystems; reactions are grouped by the subsystem or pathway that their identifiers have in BiGG, VMH, KEGG or MetaCyc, so a group may be only a fragment of its pathway.

1. no name ENZRXN-24325 (RXN-17161)
   geranylfarnesyl diphosphate -> diphosphate + stellata-2,6,19-triene  (CCO-CYTOSOL)
   Genes: unknown gene

2. no name ENZRXN-24326 (RXN-17162)
   NADPH + H+ + oxygen + stellata-2,6,19-triene -> stellatic alcohol + H2O + NADP+  (CCO-CYTOSOL)
   Genes: unknown gene

3. no name ENZRXN-24327 (RXN-17163)
   oxygen + NADPH + H+ + stellatic alcohol -> stellatic aldehyde + NADP+ + 2 H2O  (CCO-CYTOSOL)
   Genes: unknown gene

4. no name ENZRXN-24328 (RXN-17164)
   NADPH + H+ + stellatic aldehyde + oxygen -> H+ + stellatate + H2O + NADP+  (CCO-CYTOSOL)
   Genes: unknown gene